L-homocysteine biosynthesis in Chromobacterium alticapitis

Class: Amino-acid biosynthesis. Proteins placed by automatic annotation (unreviewed entries).

Sub-pathway: L-homocysteine from S-adenosyl-L-homocysteine
Step 1 of 1: adenosylhomocysteinase (EC 3.13.2.1). Genes: ahcY (C2I19_10115, A0A2S5DGE6)
  S-adenosyl-L-homocysteine + H2O = L-homocysteine + adenosine [RHEA:21708]
